# RNA degradation - Halosimplex litoreum
KEGG pathway hlt03018
Organism: Halosimplex litoreum (Prokaryotes > Archaea > Methanobacteriota > Halosimplex)
The steps and any description are KEGG's general ones. This genome's genes are matched to them by orthology.
Class: Genetic Information Processing > Folding, sorting and degradation

Genes:
* eno (I7X12_16295): phosphopyruvate hydratase [K01689; EC 4.2.1.11]
* eno (I7X12_17155): phosphopyruvate hydratase [K01689; EC 4.2.1.11]
* I7X12_06510: VacB/RNase II family 3'-5' exoribonuclease [K12573; EC 3.1.13.1]
* I7X12_16330: RNase J family beta-CASP ribonuclease [K12574; EC 3.1.-.-]
* dnaK (I7X12_17015): molecular chaperone DnaK [K04043]
* ppk1 (I7X12_10715): polyphosphate kinase 1 [K00937; EC 2.7.4.1]
